Organism: Suicoccus acidiformans. Proteins placed by automatic annotation (unreviewed entries).

Sub-pathway: S-adenosyl-L-methionine from L-methionine
Step 1 of 1: methionine adenosyltransferase (EC 2.5.1.6). Genes: metK (CL176_04310, A0A347WJM3)
  L-methionine + ATP + H2O = S-adenosyl-L-methionine + phosphate + diphosphate [RHEA:21080]

Pathway: S-adenosyl-L-methionine biosynthesis (amino-acid biosynthesis) in Suicoccus acidiformans.
